Pathway: Lipoic acid metabolism - Bartonella harrusi
KEGG pathway bhar00785
Organism: Bartonella harrusi (Prokaryotes > Bacteria > Alphaproteobacteria > Bartonella)
The steps and any description are KEGG's general ones. This genome's genes are matched to them by orthology.
Only part of this genome's gene assignments is listed here.
Class: Metabolism > Metabolism of cofactors and vitamins

## Pyruvate oxidation, pyruvate => acetyl-CoA (module M00307, complete in this genome)
1. Pyruvate + Thiamin diphosphate => 2-(alpha-Hydroxyethyl)thiamine diphosphate. Pyruvate + Thiamin diphosphate <=> 2-(alpha-Hydroxyethyl)thiamine diphosphate + CO2 (R00014, EC 1.2.4.1). Catalysed by pyruvate dehydrogenase E1 component subunit alpha: pdhA (NMK50_01885); pyruvate dehydrogenase E1 component subunit beta: NMK50_01890.
2. 2-(alpha-Hydroxyethyl)thiamine diphosphate + Enzyme N6-(lipoyl)lysine <=> [Dihydrolipoyllysine-residue acetyltransferase] S-acetyldihydrolipoyllysine + Thiamin diphosphate (R03270, EC 1.2.4.1). Catalysed by pyruvate dehydrogenase E1 component subunit alpha: pdhA; pyruvate dehydrogenase E1 component subunit beta: NMK50_01890.
3. [Dihydrolipoyllysine-residue acetyltransferase] S-acetyldihydrolipoyllysine => Acetyl-CoA + Enzyme N6-(dihydrolipoyl)lysine. Acetyl-CoA + Enzyme N6-(dihydrolipoyl)lysine <=> CoA + [Dihydrolipoyllysine-residue acetyltransferase] S-acetyldihydrolipoyllysine (R02569, EC 2.3.1.12). Catalysed by pyruvate dehydrogenase E2 component (dihydrolipoyllysine-residue acetyltransferase): NMK50_01895.
- Alternative to steps 1-3: Pyruvate => Acetyl-CoA. Pyruvate + CoA + NAD+ <=> Acetyl-CoA + CO2 + NADH + H+ (R00209, EC 1.2.1.104). Catalysed by pyruvate dehydrogenase E1 component subunit alpha: pdhA; pyruvate dehydrogenase E1 component subunit beta: NMK50_01890; dihydrolipoyl dehydrogenase: lpdA (NMK50_01900), lpdA (NMK50_09710); pyruvate dehydrogenase E2 component (dihydrolipoyllysine-residue acetyltransferase): NMK50_01895.
4. Enzyme N6-(dihydrolipoyl)lysine <=> Enzyme N6-(lipoyl)lysine. Enzyme N6-(dihydrolipoyl)lysine + NAD+ <=> Enzyme N6-(lipoyl)lysine + NADH + H+ (R07618, EC 1.8.1.4). Catalysed by dihydrolipoyl dehydrogenase: lpdA.

## Glycine cleavage system (module M00621, complete in this genome)
1. Glycine + Lipoylprotein <=> [Protein]-S8-aminomethyldihydrolipoyllysine + CO2 (R03425, EC 1.4.4.2). Catalysed by glycine cleavage system P protein (glycine dehydrogenase): gcvP (NMK50_07315).
2. [Protein]-S8-aminomethyldihydrolipoyllysine + Tetrahydrofolate <=> Dihydrolipoylprotein + 5,10-Methylenetetrahydrofolate + Ammonia (R04125, EC 2.1.2.10). Catalysed by glycine cleavage system T protein (aminomethyltransferase): gcvT (NMK50_07325).
3. Dihydrolipoylprotein <=> Lipoylprotein. Dihydrolipoylprotein + NAD+ <=> Lipoylprotein + NADH + H+ (R03815, EC 1.8.1.4). Catalysed by dihydrolipoyl dehydrogenase: lpdA.
4. From the substrate of step 2: Glycine + Tetrahydrofolate => Ammonia + 5,10-Methylenetetrahydrofolate. Glycine + Tetrahydrofolate + NAD+ <=> 5,10-Methylenetetrahydrofolate + Ammonia + CO2 + NADH + H+ (R01221, EC 1.4.1.27). Catalysed by glycine cleavage system P protein (glycine dehydrogenase): gcvP; dihydrolipoyl dehydrogenase: lpdA; glycine cleavage system T protein (aminomethyltransferase): gcvT; glycine cleavage system H protein: gcvH (NMK50_07320).

## Lipoic acid biosynthesis, plants and bacteria, octanoyl-ACP => dihydrolipoyl-E2/H (module M00881, partly present)
1. Octanoyl-[acp] => [Lipoyl-carrier protein E2]-N6-octanoyl-L-lysine. Reaction R12427.
2. [Lipoyl-carrier protein E2]-N6-octanoyl-L-lysine => Enzyme N6-(dihydrolipoyl)lysine. [Lipoyl-carrier protein E2]-N6-octanoyl-L-lysine + [Fe-S] cluster scaffold protein carrying a [4Fe-4S]2+ cluster + 2 S-Adenosyl-L-methionine + 2 Reduced [2Fe-2S] ferredoxin + 8 H+ <=> Enzyme N6-(dihydrolipoyl)lysine + [Fe-S] cluster scaffold protein + 2 Hydrogen sulfide + 4 Fe2+ + 2 L-Methionine + 2 5'-Deoxyadenosine + 2 Oxidized [2Fe-2S] ferredoxin (R12423, EC 2.8.1.8). Catalysed by lipoyl synthase: lipA (NMK50_01905).
3. From the substrate of step 1: Octanoyl-[acp] => [Glycine cleavage system H]-N6-octanoyl-L-lysine. Reaction R12428.
4. [Glycine cleavage system H]-N6-octanoyl-L-lysine => Dihydrolipoylprotein. [Glycine cleavage system H]-N6-octanoyl-L-lysine + [Fe-S] cluster scaffold protein carrying a [4Fe-4S]2+ cluster + 2 S-Adenosyl-L-methionine + 2 Reduced [2Fe-2S] ferredoxin + 8 H+ <=> Dihydrolipoylprotein + [Fe-S] cluster scaffold protein + 2 Hydrogen sulfide + 4 Fe2+ + 2 L-Methionine + 2 5'-Deoxyadenosine + 2 Oxidized [2Fe-2S] ferredoxin (R12424, EC 2.8.1.8). Catalysed by lipoyl synthase: lipA.

## Further reactions
- [Dihydrolipoyllysine-residue succinyltransferase] S-glutaryldihydrolipoyllysine => Enzyme N6-(dihydrolipoyl)lysine + Glutaryl-CoA. Glutaryl-CoA + Enzyme N6-(dihydrolipoyl)lysine <=> CoA + [Dihydrolipoyllysine-residue succinyltransferase] S-glutaryldihydrolipoyllysine (R02571, EC 2.3.1.61). Catalysed by 2-oxoglutarate dehydrogenase E2 component (dihydrolipoamide succinyltransferase): odhB (NMK50_09715).
- [Dihydrolipoyllysine-residue succinyltransferase] S-succinyldihydrolipoyllysine => Succinyl-CoA + Enzyme N6-(dihydrolipoyl)lysine. Succinyl-CoA + Enzyme N6-(dihydrolipoyl)lysine <=> CoA + [Dihydrolipoyllysine-residue succinyltransferase] S-succinyldihydrolipoyllysine (R02570, EC 2.3.1.61). Catalysed by 2-oxoglutarate dehydrogenase E2 component (dihydrolipoamide succinyltransferase): odhB.

## Modules complete in this genome
- Glycine cleavage system (M00621)
- Pyruvate oxidation, pyruvate => acetyl-CoA (M00307)
